Carbohydrate-active enzymes of one genome, by CAZy family (locus or protein name [GenBank protein]).
Glycoside Hydrolases (GH) in 37 proteins; GlycosylTransferases (GT) in 27 proteins; Polysaccharide Lyases (PL) in 3 proteins; Carbohydrate Esterases (CE) in 4 proteins; Carbohydrate-Binding Modules (CBM) in 10 proteins

GH1 (6): IR194_07345 [QPI69088.1]; IR194_12880 [QPI67320.1]; IR194_12855 [QPI67315.1]; IR194_02825 (AscB) [QPI68237.1]; IR194_14390 (AscB) [QPI67595.1]; IR194_14360 [QPI69229.1]
GH3 (2): IR194_01835 [QPI68046.1]; IR194_14875 [QPI67686.1]
GH4 (1): IR194_03085 [QPI68288.1]
GH13 (9): IR194_11085 [QPI67004.1]; IR194_05785 [QPI68799.1]; IR194_14090 [QPI67538.1]; IR194_01815 (AmyS) [QPI68042.1]; IR194_12305 [QPI67220.1]; IR194_03950 (TreC) [QPI68454.1]; IR194_02760 [QPI68225.1]; IR194_02005 [QPI68078.1]; IR194_14605 [QPI69234.1]
GH16+CBM4+CBM4+CBM4 (1): IR194_14835 [QPI67679.1]
GH31 (1): IR194_01475 [QPI67974.1]
GH32 (1): IR194_07600 [QPI66353.1]
GH36 (1): IR194_02800 [QPI68233.1]
GH42 (1): IR194_02795 [QPI68232.1]
GH57+GT4 (1): IR194_05830 (fragment) [QPI68807.1]
GH65 (1): IR194_11070 [QPI67001.1]
GH73 (2): IR194_06165 [QPI69161.1]; IR194_12095 [QPI67182.1]
GH170 (1): IR194_01890 [QPI68056.1]
GH171 (1): IR194_03420 [QPI68353.1]
GHnc (3): IR194_06950 [QPI69013.1]; IR194_12915 [QPI67327.1]; IR194_02705 [QPI68214.1]
GT2 (7): IR194_11140 [QPI67015.1]; IR194_02895 [QPI68250.1]; IR194_03300 [QPI68329.1]; IR194_02915 [QPI68254.1]; IR194_04860 [QPI68626.1]; IR194_06835 [QPI68992.1]; IR194_02850 [QPI68242.1]
GT4 (7): IR194_04410 [QPI68539.1]; IR194_02725 (PelF) [QPI68218.1]; IR194_01980 [QPI68073.1]; IR194_04405 [QPI68538.1]; IR194_02845 [QPI68241.1]; IR194_08605 (BshA) [QPI66542.1]; IR194_03355 [QPI68340.1]
GT4+GT4 (1): IR194_03315 [QPI68332.1]
GT5 (1): IR194_11430 (GlgA) [QPI67070.1]
GT28 (1): IR194_09480 (MurG) [QPI66709.1]
GT35 (1): IR194_11425 [QPI67069.1]
GT51 (3): IR194_11445 [QPI67072.1]; IR194_08530 [QPI66527.1]; IR194_05145 [QPI68679.1]
GT119 (2): IR194_09900 [QPI66786.1]; IR194_09645 [QPI66738.1]
GT122 (1): IR194_02855 [QPI68243.1]
GTnc (2): IR194_02880 [QPI68248.1]; IR194_04090 [QPI68480.1]
PLnc (3): IR194_03285 [QPI68326.1]; IR194_03265 [QPI68323.1]; IR194_03290 [QPI68327.1]
CE4 (1): IR194_02075 [QPI68092.1]
CE4+CBM50+CBM50+CBM50 (1): IR194_14175 [QPI67555.1]
CE9 (1): IR194_12455 (NagA) [QPI67249.1]
CE14 (1): IR194_08610 (Bshb1) [QPI66543.1]
CBM34+GH13 (1): IR194_11105 [QPI67008.1]
CBM41+CBM41+CBM48+GH13 (1): IR194_03495 (PulA) [QPI68367.1]
CBM41+GH13 (1): IR194_00060 [QPI67741.1]
CBM48+GH13 (2): IR194_13635 (PulA) [QPI67451.1]; IR194_05015 (PulA) [QPI68656.1]
CBM50 (1): IR194_02960 [QPI68263.1]
CBM50+CBM50 (1): IR194_07290 [QPI69077.1]

This is Exiguobacterium sp. PBE.